Glycolysis in Brevundimonas subvibrioides ATCC 15264

Class: Carbohydrate degradation. Proteins placed by automatic annotation (unreviewed entries).

Sub-pathway: D-glyceraldehyde 3-phosphate and glycerone phosphate from D-glucose
Step 2 of 4: glucose-6-phosphate isomerase (EC 5.3.1.9). Genes: pgi (Bresu_0193, D9QIY3)
  alpha-D-glucose 6-phosphate = beta-D-fructose 6-phosphate [RHEA:11816]
Step 4 of 4: fructose-bisphosphate aldolase (EC 4.1.2.13). Genes: Bresu_1281 (D9QFA8)
  beta-D-fructose 1,6-bisphosphate = D-glyceraldehyde 3-phosphate + dihydroxyacetone phosphate [RHEA:14729]

Sub-pathway: D-glyceraldehyde 3-phosphate from glycerone phosphate
Step 1 of 1: triose-phosphate isomerase (EC 5.3.1.1). Genes: tpiA (Bresu_2137, D9QIW4)
  D-glyceraldehyde 3-phosphate = dihydroxyacetone phosphate [RHEA:18585]

Sub-pathway: pyruvate from D-glyceraldehyde 3-phosphate
Step 2 of 5: phosphoglycerate kinase (EC 2.7.2.3). Genes: pgk (Bresu_1282, D9QFA9)
  (2R)-3-phosphoglycerate + ATP = (2R)-3-phospho-glyceroyl phosphate + ADP [RHEA:14801]
Step 3 of 5: phosphoglycerate mutase (2,3-diphosphoglycerate-dependent) (EC 5.4.2.11); phosphoglycerate mutase (2,3-diphosphoglycerate-independent) (EC 5.4.2.12). Genes: gpmA (Bresu_0271, D9QJ61)
  (2R)-2-phosphoglycerate = (2R)-3-phosphoglycerate [RHEA:15901]
Step 4 of 5: phosphopyruvate hydratase (EC 4.2.1.11). Genes: eno (Bresu_2530, D9QLE4)
  (2R)-2-phosphoglycerate = phosphoenolpyruvate + H2O [RHEA:10164]
Step 5 of 5: pyruvate kinase (EC 2.7.1.40). Genes: Bresu_3036 (D9QP79)
  pyruvate + ATP = phosphoenolpyruvate + ADP + H(+) [RHEA:18157]
